Pyrimidine salvage in Chlorobium limicola

Genome GCF_000020465.1 (Chlorobiota); 2 of 11 orthologous groups present.

- Udk, Uridine kinase (COG0572; EC 2.7.1.48): CLIM_RS00910 (WP_012465153.1, 219 aa)
- NrdA, Ribonucleotide reductase alpha subunit (COG0209; EC 1.17.4.1): CLIM_RS02760 (WP_041465641.1, 1151 aa)
Not found in this genome: Cdd (COG0295), SsnA (COG0402), Upp (COG0035), PyrR (COG2065), DeoA (COG0213), NrdB (COG0208), Tdk (COG1435), Udp (COG2820), URH1 (COG1957)
